Pathway: Folate transport and metabolism - Wenzhouxiangella marina
KEGG pathway wma04981
Organism: Wenzhouxiangella marina (Prokaryotes > Bacteria > other Gammaproteobacteria > Wenzhouxiangella)
The steps and any description are KEGG's general ones. This genome's genes are matched to them by orthology.
Only part of this genome's gene assignments is listed here.
Class: Organismal Systems > Digestive system

[Genes]
  WM2015_342: diacylglycerol kinase [K00287; EC 1.5.1.3]
  WM2015_1949: 5-methyltetrahydrofolate--homocysteine methyltransferase [K00548; EC 2.1.1.13]
  WM2015_1950: 5-methyltetrahydrofolate--homocysteine methyltransferase [K00548; EC 2.1.1.13]
  WM2015_341: Thymidylate synthase [K00560; EC 2.1.1.45]
  WM2015_2240: Serine hydroxymethyltransferase [K00600; EC 2.1.2.1]
  WM2015_1046: 5-formyltetrahydrofolate cyclo-ligase [K01934; EC 6.3.3.2]
